Organism: Pseudomonas leptonychotis. Proteins placed by automatic annotation (unreviewed entries).

Sub-pathway: pyridoxal 5'-phosphate from pyridoxine 5'-phosphate
Step 1 of 1: pyridoxal 5'-phosphate synthase (EC 1.4.3.5). Genes: pdxH (D8779_00145, A0A4T2A255)
  pyridoxine 5'-phosphate + O2 = pyridoxal 5'-phosphate + H2O2 [RHEA:15149]
  pyridoxamine 5'-phosphate + O2 + H2O = pyridoxal 5'-phosphate + H2O2 + NH4(+) [RHEA:15817]

Pathway: pyridoxal 5'-phosphate salvage (cofactor metabolism) in Pseudomonas leptonychotis.
